Tetrahydrofolylpolyglutamate biosynthesis in Manacus vitellinus

Class: Cofactor biosynthesis. Proteins placed by automatic annotation (unreviewed entries).

Member: tetrahydrofolate synthase (EC 6.3.2.17). Genes: N305_03036 (A0A093PBS7)
  (6S)-5,6,7,8-tetrahydrofolyl-(gamma-L-Glu)(n) + L-glutamate + ATP = (6S)-5,6,7,8-tetrahydrofolyl-(gamma-L-Glu)(n+1) + ADP + phosphate + H(+) [RHEA:10580]
